Organism: Saccharomonospora glauca K62. Proteins placed by automatic annotation (unreviewed entries).

Sub-pathway: D-glyceraldehyde 3-phosphate and beta-D-fructose 6-phosphate from D-ribose 5-phosphate and D-xylulose 5-phosphate (non-oxidative stage)
Step 2 of 3: transaldolase (EC 2.2.1.2). Genes: tal (SacglDRAFT_01821, I1D1A8)
  D-sedoheptulose 7-phosphate + D-glyceraldehyde 3-phosphate = D-erythrose 4-phosphate + beta-D-fructose 6-phosphate [RHEA:17053]

Sub-pathway: D-ribulose 5-phosphate from D-glucose 6-phosphate (oxidative stage)
Step 1 of 3: glucose-6-phosphate dehydrogenase (NADP(+)) (EC 1.1.1.49); glucose-6-phosphate dehydrogenase [NAD(P)(+)] (EC 1.1.1.363). Genes: zwf (SacglDRAFT_01819, I1D1A6)
  D-glucose 6-phosphate + NADP(+) = 6-phospho-D-glucono-1,5-lactone + NADPH + H(+) [RHEA:15841]
Step 2 of 3: 6-phosphogluconolactonase (EC 3.1.1.31). Genes: pgl (SacglDRAFT_01817, I1D1A4)
  6-phospho-D-glucono-1,5-lactone + H2O = 6-phospho-D-gluconate + H(+) [RHEA:12556]
Step 3 of 3: phosphogluconate dehydrogenase (NADP(+)-dependent, decarboxylating) (EC 1.1.1.44). Genes: SacglDRAFT_04054 (I1D7G9)
  6-phospho-D-gluconate + NADP(+) = D-ribulose 5-phosphate + CO2 + NADPH [RHEA:10116]

Pathway: pentose phosphate pathway (carbohydrate degradation) in Saccharomonospora glauca K62.
